Organism: Lotus japonicus
Source: MapMan bin assignment (MapMan store resource 543)

Genes assigned to this bin (3):
- lotjagi1g1v0522300
- lotjagi2g1v0272500
- lotjagi2g1v0288000

MapMan bin: Cytoskeleton organisation > nuclear dynamics > nuclear movement > myosin-SUN-WIP adaptor (WIT)
Identifier: 20.4.2.2
Parent bin: Cytoskeleton organisation > nuclear dynamics > nuclear movement
